Organism: Capnocytophaga ochracea DSM 7271. Proteins placed by automatic annotation (unreviewed entries).

Sub-pathway: 3-deoxy-D-manno-octulosonate from D-ribulose 5-phosphate
Step 2 of 3: 3-deoxy-8-phosphooctulonate synthase (EC 2.5.1.55). Genes: Coch_2057 (C7M3H5)
  D-arabinose 5-phosphate + phosphoenolpyruvate + H2O = 3-deoxy-alpha-D-manno-2-octulosonate-8-phosphate + phosphate [RHEA:14053]

Pathway: 3-deoxy-D-manno-octulosonate biosynthesis (carbohydrate biosynthesis) in Capnocytophaga ochracea DSM 7271.
